EMBL GEMs Halalkalibacillus halophilus DSM 18494: Pentose phosphate pathway
Organism: Halalkalibacillus halophilus DSM 18494
7 reactions and 6 genes.
The model file names no subsystems; reactions are grouped by the subsystem or pathway that their identifiers have in BiGG, VMH, KEGG or MetaCyc, so a group may be only a fragment of its pathway.

1. 2-dehydro-3-deoxy-phosphogluconate aldolase, EC 4.1.2.55
   2-Dehydro-3-deoxy-D-gluconate 6-phosphate -> Glyceraldehyde 3-phosphate + Pyruvate  (cytosol)
   Genes: WP_027965305.1

2. Transaldolase, EC 2.2.1.2
   Glyceraldehyde 3-phosphate + Sedoheptulose 7-phosphate <-> D-Erythrose 4-phosphate + D-Fructose 6-phosphate  (cytosol)
   Genes: WP_027965185.1

3. Transketolase, EC 2.2.1.1
   D-Erythrose 4-phosphate + D-Xylulose 5-phosphate <-> D-Fructose 6-phosphate + Glyceraldehyde 3-phosphate  (cytosol)
   Genes: WP_027963273.1

4. Transketolase, EC 2.2.1.1
   Alpha-D-Ribose 5-phosphate + D-Xylulose 5-phosphate <-> Glyceraldehyde 3-phosphate + Sedoheptulose 7-phosphate  (cytosol)
   Genes: WP_027963273.1

5. Glucose 6 phosphate isomerase, EC 5.3.1.9
   D-Glucose 6-phosphate <-> Beta D glucose 6 phosphate  (cytosol)
   Genes: WP_035513141.1

6. Ribose-5-phosphate isomerase, EC 5.3.1.6
   Alpha-D-Ribose 5-phosphate <-> D-Ribulose 5-phosphate  (cytosol)
   Genes: WP_027965200.1

7. Ribulose 5-phosphate 3-epimerase, EC 5.1.3.1
   D-Ribulose 5-phosphate <-> D-Xylulose 5-phosphate  (cytosol)
   Genes: WP_027963145.1

Genes: WP_027965305.1, WP_035513141.1, WP_027963145.1, WP_027965200.1, WP_027965185.1, WP_027963273.1